Clusters of the STRING functional association network
Organism: Phaseolus vulgaris

Mixed, incl. Nucleoporin Nup186/Nup192/Nup205, and AT-hook motif nuclear-localized protein: V7B341_PHAVU, V7BGB7_PHAVU, V7BL55_PHAVU, V7C0V5_PHAVU, V7CAI8_PHAVU, V7CHV2_PHAVU, V7CWL3_PHAVU
Mixed, incl. Protein phosphatase inhibitor 2 (IPP-2), and Zinc finger, double-stranded RNA binding: V7ATK0_PHAVU, V7BFQ1_PHAVU, V7BNQ5_PHAVU, V7C5X1_PHAVU, V7C9X2_PHAVU
Mixed, incl. Regulatory protein NPR, and Regulatory protein NPR5/6: Q93XA0_PHAVU, Q93XA1_PHAVU, V7B9W0_PHAVU, V7BAE1_PHAVU, V7BDA6_PHAVU, V7BFQ8_PHAVU, V7BGW5_PHAVU, V7BI20_PHAVU, V7BNH8_PHAVU, V7CXS4_PHAVU, V7CYQ0_PHAVU
Mixed, incl. Regulatory protein NPR, and Regulatory protein NPR5/6: Q93XA0_PHAVU, Q93XA1_PHAVU, V7B9W0_PHAVU, V7BAE1_PHAVU, V7BNH8_PHAVU, V7CXS4_PHAVU
Solute carrier family 35, and Beta-glucuronosyltransferase GlcAT14A/B/C: V7AWW4_PHAVU, V7AYL4_PHAVU, V7B9D6_PHAVU, V7BTX0_PHAVU, V7CY92_PHAVU
Mixed, incl. Protein of unknown function DUF3537, and Plant-type cell wall modification: V7AD73_PHAVU, V7B9W6_PHAVU, V7BKM4_PHAVU, V7BYR7_PHAVU, V7CHM3_PHAVU
Protein of unknown function DUF3754, and Munc13 homology 1: V7BF30_PHAVU, V7C0M1_PHAVU, V7C8T3_PHAVU, MLO-17, V7CTT2_PHAVU
Mixed, incl. Minor groove of adenine-thymine-rich DNA binding, and Cystatin: V7AL28_PHAVU, V7ANJ4_PHAVU, V7AP08_PHAVU, V7ATR7_PHAVU, V7AUS6_PHAVU, V7AZ46_PHAVU, V7B0M0_PHAVU, V7B962_PHAVU, V7BD95_PHAVU, V7BHQ6_PHAVU, V7BK37_PHAVU, V7BNM2_PHAVU, V7BYG0_PHAVU, V7C4U1_PHAVU, V7CE87_PHAVU, V7CHX6_PHAVU, V7CIH8_PHAVU, V7CYV5_PHAVU
Mixed, incl. Minor groove of adenine-thymine-rich DNA binding, and Cystatin: V7AL28_PHAVU, V7AP08_PHAVU, V7ATR7_PHAVU, V7AUS6_PHAVU, V7AZ46_PHAVU, V7B962_PHAVU, V7BD95_PHAVU, V7BHQ6_PHAVU, V7BNM2_PHAVU, V7BYG0_PHAVU, V7CE87_PHAVU, V7CYV5_PHAVU
Mixed, incl. Cystatin, and Sphingomyelin synthase-like: V7AL28_PHAVU, V7AP08_PHAVU, V7AUS6_PHAVU, V7BD95_PHAVU, V7BHQ6_PHAVU, V7BNM2_PHAVU
Microtubule-associated protein 70, and Minor groove of adenine-thymine-rich DNA binding: V7ATR7_PHAVU, V7AZ46_PHAVU, V7B962_PHAVU, V7BYG0_PHAVU, V7CE87_PHAVU, V7CYV5_PHAVU
AT-hook motif nuclear-localized protein, and AT-hook motif nuclear-localized protein 15-29: V7ANJ4_PHAVU, V7B0M0_PHAVU, V7BK37_PHAVU, V7C4U1_PHAVU, V7CHX6_PHAVU
Protein of unknown function DUF604, and Protein indeterminate-domain 1-16: V7AG15_PHAVU, V7BHA6_PHAVU, V7BVG1_PHAVU, V7BY05_PHAVU, V7BY20_PHAVU, V7CCU4_PHAVU
CCAAT/enhancer-binding protein C/EBP, and Basic leucine zipper 8/43: Q9AT29_PHAVU, V7AFW2_PHAVU, V7AU93_PHAVU, V7BWT3_PHAVU, V7CW02_PHAVU
USP39, and Serine/threonine-protein PRP4, catalytic domain: V7BAI7_PHAVU, V7BCV0_PHAVU, V7BER3_PHAVU, V7BEY8_PHAVU, V7C992_PHAVU
SH3 domain, and Beta-glucuronosyltransferase GlcAT14A/B/C: V7BEX7_PHAVU, V7C7N4_PHAVU, V7CRE6_PHAVU, V7CRY9_PHAVU, V7CX21_PHAVU
Mixed, incl. SMN complex, and Protein SAWADEE HOMEODOMAIN HOMOLOG 1/2: V7AVC0_PHAVU, V7BG71_PHAVU, V7BIJ3_PHAVU, V7C4J8_PHAVU, V7C7C9_PHAVU, V7CD75_PHAVU
Mixed, incl. Ethylene insensitive 3, and Alkene binding: A0JJX6_PHAVU, V7AK05_PHAVU, V7ATV7_PHAVU, V7AW73_PHAVU, V7B0L1_PHAVU, V7B6V8_PHAVU, V7BE22_PHAVU, V7BFM0_PHAVU, V7BG86_PHAVU, V7BGT0_PHAVU, V7BJC6_PHAVU, V7BJN3_PHAVU, V7BL95_PHAVU, V7BLD2_PHAVU, V7BLP7_PHAVU, V7BM20_PHAVU, V7BMK9_PHAVU, V7BQ95_PHAVU, V7BUP7_PHAVU, V7BZ65_PHAVU, V7CCH9_PHAVU, V7CCJ6_PHAVU, V7CML5_PHAVU, V7CRS5_PHAVU, V7CVP5_PHAVU, V7CWC0_PHAVU, V7CZL9_PHAVU, V7D035_PHAVU, V7D0R4_PHAVU, V7D1U3_PHAVU, V7D330_PHAVU
Mixed, incl. Ethylene insensitive 3, and Ethylene-insensitive protein 2: V7ATV7_PHAVU, V7B0L1_PHAVU, V7B6V8_PHAVU, V7BFM0_PHAVU, V7BG86_PHAVU, V7BJC6_PHAVU, V7BLD2_PHAVU, V7BM20_PHAVU, V7BUP7_PHAVU, V7BZ65_PHAVU, V7CCJ6_PHAVU, V7CRS5_PHAVU, V7CWC0_PHAVU, V7D035_PHAVU, V7D0R4_PHAVU, V7D330_PHAVU
Ethylene insensitive 3, and Ethylene-insensitive protein 2: V7B0L1_PHAVU, V7B6V8_PHAVU, V7BFM0_PHAVU, V7BJC6_PHAVU, V7BLD2_PHAVU, V7BM20_PHAVU, V7BUP7_PHAVU, V7BZ65_PHAVU, V7CCJ6_PHAVU, V7CWC0_PHAVU, V7D0R4_PHAVU
Ethylene-insensitive protein 2, and Ethylene insensitive 3: V7BFM0_PHAVU, V7BJC6_PHAVU, V7BZ65_PHAVU, V7CWC0_PHAVU, V7D0R4_PHAVU
Alkene binding, and Regulation of stem cell division: V7AK05_PHAVU, V7BGT0_PHAVU, V7BJN3_PHAVU, V7BL95_PHAVU, V7BLP7_PHAVU, V7BMK9_PHAVU, V7BQ95_PHAVU, V7CML5_PHAVU, V7CVP5_PHAVU, V7CZL9_PHAVU, V7D1U3_PHAVU
Alkene binding, and Regulation of stem cell division: V7AK05_PHAVU, V7BGT0_PHAVU, V7BJN3_PHAVU, V7BLP7_PHAVU, V7CZL9_PHAVU, V7D1U3_PHAVU
Mixed, incl. Transcription factor RADIALIS-like, and Phosphoglycerate dehydrogenase activity: V7AD52_PHAVU, V7AEA4_PHAVU, V7AIB3_PHAVU, V7AP12_PHAVU, V7ATE9_PHAVU, V7B472_PHAVU, V7BD38_PHAVU, V7BF83_PHAVU, V7BFK3_PHAVU, V7BGM1_PHAVU, V7BM53_PHAVU, V7BNY3_PHAVU, V7BSN6_PHAVU, V7C103_PHAVU, V7C897_PHAVU, V7CDY7_PHAVU, V7CE27_PHAVU, V7CFG8_PHAVU, V7CFH6_PHAVU, V7CHX1_PHAVU, V7CJJ9_PHAVU, V7CRD3_PHAVU, V7CRH5_PHAVU, V7CTQ5_PHAVU, V7CUQ7_PHAVU, V7CYS1_PHAVU
Mixed, incl. Transcription factor RADIALIS-like, and Phosphoglycerate dehydrogenase activity: V7AD52_PHAVU, V7AEA4_PHAVU, V7AIB3_PHAVU, V7AP12_PHAVU, V7ATE9_PHAVU, V7BD38_PHAVU, V7BF83_PHAVU, V7BFK3_PHAVU, V7BGM1_PHAVU, V7BM53_PHAVU, V7BNY3_PHAVU, V7C103_PHAVU, V7C897_PHAVU, V7CFG8_PHAVU, V7CFH6_PHAVU, V7CHX1_PHAVU, V7CJJ9_PHAVU, V7CRD3_PHAVU, V7CTQ5_PHAVU, V7CUQ7_PHAVU, V7CYS1_PHAVU
Mixed, incl. Transcription factor RADIALIS-like, and Phosphoglycerate dehydrogenase activity: V7AD52_PHAVU, V7AEA4_PHAVU, V7AIB3_PHAVU, V7ATE9_PHAVU, V7BD38_PHAVU, V7BF83_PHAVU, V7BFK3_PHAVU, V7BM53_PHAVU, V7C103_PHAVU, V7C897_PHAVU, V7CFG8_PHAVU, V7CFH6_PHAVU, V7CHX1_PHAVU, V7CJJ9_PHAVU, V7CTQ5_PHAVU, V7CYS1_PHAVU
Mixed, incl. Protein SPIRAL1-like, and Transcription factor RADIALIS-like: V7AEA4_PHAVU, V7BF83_PHAVU, V7C103_PHAVU, V7C897_PHAVU, V7CFG8_PHAVU, V7CFH6_PHAVU, V7CHX1_PHAVU
Phosphoglycerate dehydrogenase activity, and Domain of unknown function DUF4050: V7AIB3_PHAVU, V7BD38_PHAVU, V7BFK3_PHAVU, V7BM53_PHAVU, V7CTQ5_PHAVU
Mixed, incl. Domain of unknown function DUF630, and RF2-like transcription factor, bZIP domain: V7AGL8_PHAVU, V7AHS4_PHAVU, V7AY73_PHAVU, V7AZ02_PHAVU, V7B0F8_PHAVU, V7BAE2_PHAVU, V7BEE9_PHAVU, V7BGI5_PHAVU, V7BYT3_PHAVU, V7BZZ2_PHAVU, V7CUX1_PHAVU, V7CYK3_PHAVU, V7D132_PHAVU
Mixed, incl. Domain of unknown function DUF630, and Seed dormancy control: V7AHS4_PHAVU, V7AZ02_PHAVU, V7BEE9_PHAVU, V7BZZ2_PHAVU, V7CUX1_PHAVU, V7CYK3_PHAVU, V7D132_PHAVU
Mixed, incl. Homeobox-leucine zipper protein GLABRA2/ANL2/PDF2/ATML1-like, and Sulfotransferase domain: V7AED3_PHAVU, V7AMH0_PHAVU, V7ASX0_PHAVU, V7AXE8_PHAVU, V7AXZ3_PHAVU, V7B528_PHAVU, V7B6W1_PHAVU, V7B8E8_PHAVU, V7BA33_PHAVU, V7BBL1_PHAVU, V7BBY4_PHAVU, V7BEE8_PHAVU, V7BJJ8_PHAVU, V7BM45_PHAVU, V7BSY4_PHAVU, V7BSY6_PHAVU, V7BTR9_PHAVU, V7BUU1_PHAVU, V7BVC7_PHAVU, V7BZM1_PHAVU, V7C0U2_PHAVU, V7C307_PHAVU, V7C315_PHAVU, V7C3S0_PHAVU, V7C5X3_PHAVU, V7C5Y8_PHAVU, V7CCR2_PHAVU, V7CEA5_PHAVU, V7CFA1_PHAVU, V7CG71_PHAVU, V7CG82_PHAVU, V7CHQ3_PHAVU, V7CHY4_PHAVU, V7CIR7_PHAVU, V7CTD4_PHAVU, V7CU41_PHAVU, V7CYW3_PHAVU, V7D235_PHAVU
Mostly uncharacterized, incl. Sulfotransferase domain, and Cold-regulated 413 protein: V7AED3_PHAVU, V7AMH0_PHAVU, V7ASX0_PHAVU, V7AXE8_PHAVU, V7AXZ3_PHAVU, V7B528_PHAVU, V7B6W1_PHAVU, V7BA33_PHAVU, V7BJJ8_PHAVU, V7BM45_PHAVU, V7BSY4_PHAVU, V7BSY6_PHAVU, V7BTR9_PHAVU, V7BUU1_PHAVU, V7BVC7_PHAVU, V7C307_PHAVU, V7C3S0_PHAVU, V7C5X3_PHAVU, V7C5Y8_PHAVU, V7CCR2_PHAVU, V7CEA5_PHAVU, V7CFA1_PHAVU, V7CG82_PHAVU, V7CHQ3_PHAVU, V7CHY4_PHAVU, V7CYW3_PHAVU, V7D235_PHAVU
Mixed, incl. Sulfotransferase domain, and Protein of unknown function DUF2985: V7AMH0_PHAVU, V7ASX0_PHAVU, V7AXE8_PHAVU, V7AXZ3_PHAVU, V7B528_PHAVU, V7B6W1_PHAVU, V7BA33_PHAVU, V7BJJ8_PHAVU, V7BM45_PHAVU, V7BSY4_PHAVU, V7BTR9_PHAVU, V7BUU1_PHAVU, V7C3S0_PHAVU, V7CCR2_PHAVU, V7CEA5_PHAVU, V7CFA1_PHAVU, V7CG82_PHAVU, V7CHQ3_PHAVU, V7CHY4_PHAVU, V7CYW3_PHAVU, V7D235_PHAVU
Mixed, incl. Sulfotransferase domain, and Cold-regulated 413 protein: V7AMH0_PHAVU, V7AXE8_PHAVU, V7AXZ3_PHAVU, V7BA33_PHAVU, V7BJJ8_PHAVU, V7BSY4_PHAVU, V7CCR2_PHAVU, V7CFA1_PHAVU, V7CG82_PHAVU, V7CHQ3_PHAVU, V7CYW3_PHAVU
Mixed, incl. Vacuolar protein sorting-associated protein Vta1-like, and Protein of unknown function (DUF1644): V7AMH0_PHAVU, V7AXZ3_PHAVU, V7BSY4_PHAVU, V7CFA1_PHAVU, V7CHQ3_PHAVU
mRNA transport, and Nuclear cap binding complex: V7AFN6_PHAVU, V7AGQ0_PHAVU, V7ALF5_PHAVU, V7AMZ2_PHAVU, V7ANN3_PHAVU, V7ASZ4_PHAVU, V7ATA7_PHAVU, V7AU58_PHAVU, V7AUN1_PHAVU, V7B029_PHAVU, V7B0V3_PHAVU, V7B1T6_PHAVU, V7BL70_PHAVU, V7BLA2_PHAVU, V7BPG7_PHAVU, V7BQ07_PHAVU, V7BQX1_PHAVU, V7BR46_PHAVU, V7BRS4_PHAVU, V7BUN2_PHAVU, V7BVH3_PHAVU, V7BVL0_PHAVU, V7BWI2_PHAVU, V7BXM9_PHAVU, V7C5D1_PHAVU, V7C901_PHAVU, V7CB85_PHAVU, V7CCA1_PHAVU, V7CEN9_PHAVU, V7CI74_PHAVU, V7CLR4_PHAVU, V7CN93_PHAVU, V7CT64_PHAVU, V7CU42_PHAVU, V7CUB9_PHAVU, V7CVC1_PHAVU, V7CVC6_PHAVU, V7CWZ7_PHAVU, V7CZM7_PHAVU, V7D142_PHAVU
mRNA transport, and Salicylic acid mediated signaling pathway: V7AFN6_PHAVU, V7AGQ0_PHAVU, V7ALF5_PHAVU, V7ANN3_PHAVU, V7ASZ4_PHAVU, V7AU58_PHAVU, V7AUN1_PHAVU, V7B029_PHAVU, V7B0V3_PHAVU, V7B1T6_PHAVU, V7BL70_PHAVU, V7BLA2_PHAVU, V7BPG7_PHAVU, V7BQ07_PHAVU, V7BQX1_PHAVU, V7BR46_PHAVU, V7BRS4_PHAVU, V7BVH3_PHAVU, V7BVL0_PHAVU, V7BWI2_PHAVU, V7C5D1_PHAVU, V7C901_PHAVU, V7CB85_PHAVU, V7CCA1_PHAVU, V7CEN9_PHAVU, V7CI74_PHAVU, V7CLR4_PHAVU, V7CN93_PHAVU, V7CT64_PHAVU, V7CVC1_PHAVU, V7CVC6_PHAVU, V7CWZ7_PHAVU, V7CZM7_PHAVU, V7D142_PHAVU
Mixed, incl. Protein of unknown function DUF2985, and BZR family: V7ASX0_PHAVU, V7B528_PHAVU, V7B6W1_PHAVU, V7BM45_PHAVU, V7BTR9_PHAVU, V7BUU1_PHAVU, V7C3S0_PHAVU, V7CEA5_PHAVU, V7CHY4_PHAVU, V7D235_PHAVU
Mixed, incl. BZR family, and START domain: V7ASX0_PHAVU, V7B528_PHAVU, V7BUU1_PHAVU, V7C3S0_PHAVU, V7CHY4_PHAVU
Mixed, incl. THO complex, and Chromatin target of PRMT1 protein, C-terminal: V7AFN6_PHAVU, V7ASZ4_PHAVU, V7AU58_PHAVU, V7AUN1_PHAVU, V7B029_PHAVU, V7BL70_PHAVU, V7BLA2_PHAVU, V7BQ07_PHAVU, V7BRS4_PHAVU, V7BWI2_PHAVU, V7C5D1_PHAVU, V7C901_PHAVU, V7CB85_PHAVU, V7CN93_PHAVU, V7CT64_PHAVU, V7CVC1_PHAVU, V7CVC6_PHAVU, V7CWZ7_PHAVU, V7D142_PHAVU
